C5-Branched dibasic acid metabolism - Halomonas beimenensis
KEGG pathway hbe00660
Organism: Halomonas beimenensis (Prokaryotes > Bacteria > other Gammaproteobacteria > Halomonas)
Genes are placed on KEGG's reference pathway by orthology. The organism may not use every step.
Class: Metabolism > Carbohydrate metabolism

Isoleucine biosynthesis, pyruvate => 2-oxobutanoate (module M00535, partly present):
1) Pyruvate => (R)-2-Methylmalate. Reaction R07399. No gene is listed for this step.
2) (R)-2-Methylmalate <=> 2-Methylmaleate. (R)-2-Methylmalate <=> 2-Methylmaleate + H2O (R03896, EC 4.2.1.35). Catalysed by 3-isopropylmalate/(R)-2-methylmalate dehydratase large subunit: leuC (BEI_2124); 3-isopropylmalate/(R)-2-methylmalate dehydratase small subunit: leuD (BEI_2123).
3) 2-Methylmaleate <=> D-erythro-3-Methylmalate. 2-Methylmaleate + H2O <=> D-erythro-3-Methylmalate (R03898, EC 4.2.1.35). Catalysed by 3-isopropylmalate/(R)-2-methylmalate dehydratase large subunit: leuC; 3-isopropylmalate/(R)-2-methylmalate dehydratase small subunit: leuD.
4) D-erythro-3-Methylmalate <=> 2-Oxobutanoate. 2-Oxobutanoate + CO2 + NADH + H+ <=> D-erythro-3-Methylmalate + NAD+ (R00994, EC 1.1.1.85). Catalysed by 3-isopropylmalate dehydrogenase: leuB (BEI_2122).

Further reactions:
  Pyruvate => (S)-2-Acetolactate. (S)-2-Acetolactate + CO2 <=> 2 Pyruvate (R00226, EC 2.2.1.6). Catalysed by acetolactate synthase I/II/III large subunit: BEI_0088, BEI_1554, BEI_3318, BEI_3361; acetolactate synthase I/III small subunit: BEI_3317.
  Itaconate <=> Itaconyl-CoA. ATP + Itaconate + CoA <=> ADP + Orthophosphate + Itaconyl-CoA (R02404, EC 6.2.1.5). Catalysed by succinyl-CoA synthetase alpha subunit: sucD (BEI_2498); succinyl-CoA synthetase beta subunit: sucC (BEI_2499).
